One subsystem of EMBL GEMs Roseovarius halotolerans CECT 8110, a genome-scale metabolic model of Roseovarius halotolerans CECT 8110: 24 reactions and 2 genes.
The model file names no subsystems; reactions are grouped by the subsystem or pathway that their identifiers have in BiGG, VMH, KEGG or MetaCyc, so a group may be only a fragment of its pathway.

reaction | equation | compartment | EC | gene rule | PMID
3 Hydroxyacyl ACPCoA Transacylase | (R)-3-Hydroxydecanoyl-[acyl-carrier protein] + CoA <=> Acyl carrier protein + (R)-Hydroxydecanoyl-CoA | cytosol | - | - | -
3 Hydroxyacyl ACPCoA Transacylase | (R)-3-Hydroxydodecanoyl-[acyl-carrier protein] + CoA <=> Acyl carrier protein + (R)-3-Hydroxydodecanoyl-CoA | cytosol | - | - | -
3 Hydroxyacyl ACPCoA Transacylase | (R)-3-Hydroxytetradecanoyl-[acyl-carrier protein] + CoA <=> Acyl carrier protein + (R)-3-hydroxytetradecanoyl-coa | cytosol | - | - | -
3 Hydroxyacyl ACPCoA Transacylase | (R)-3-Hydroxyhexanoyl-[acyl-carrier protein] + CoA <=> Acyl carrier protein + (R)-Hydroxyhexanoyl-CoA | cytosol | - | - | -
3 Hydroxyacyl ACPCoA Transacylase | (R)-3-Hydroxyoctanoyl-[acyl-carrier protein] + CoA <=> Acyl carrier protein + (R)-Hydroxyoctanoyl-CoA | cytosol | - | - | -
PHAPC80 | (R)-Hydroxyoctanoyl-CoA + Medium-chain length Polyhydroxyalkanoate growing. => CoA + C8:0-Medium-chain length Polyhydroxyalkanoate. | cytosol | - | WP_085818031.1 | -
DPHAPC80 | CoA + C8:0-Medium-chain length Polyhydroxyalkanoate. => (R)-Hydroxyoctanoyl-CoA + Medium-chain length Polyhydroxyalkanoate growing. | cytosol | - | - | -
3R  3 Hydroxyacyl CoANADP oxidoreductase | 3-Oxooctanoyl-CoA + H+ + NADPH <=> NADP+ + (R)-Hydroxyoctanoyl-CoA | cytosol | 1.1.1.36 | WP_085816405.1 | -
PHAPC100 | (R)-Hydroxydecanoyl-CoA + Medium-chain length Polyhydroxyalkanoate growing. => CoA + C10:0-Medium-chain length Polyhydroxyalkanoate. | cytosol | - | WP_085818031.1 | -
DPHAPC100 | CoA + C10:0-Medium-chain length Polyhydroxyalkanoate. => (R)-Hydroxydecanoyl-CoA + Medium-chain length Polyhydroxyalkanoate growing. | cytosol | - | - | -
3R  3 Hydroxyacyl CoANADP oxidoreductase | 3-Oxodecanoyl-CoA + H+ + NADPH <=> NADP+ + (R)-Hydroxydecanoyl-CoA | cytosol | 1.1.1.36 | WP_085816405.1 | -
PHAPC120 | (R)-3-Hydroxydodecanoyl-CoA + Medium-chain length Polyhydroxyalkanoate growing. => CoA + C12:0-Medium-chain length Polyhydroxyalkanoate. | cytosol | - | WP_085818031.1 | -
DPHAPC120 | CoA + C12:0-Medium-chain length Polyhydroxyalkanoate. => (R)-3-Hydroxydodecanoyl-CoA + Medium-chain length Polyhydroxyalkanoate growing. | cytosol | - | - | -
R  Hydroxyacyl CoANADP oxidoreductase | 3-Oxododecanoyl-CoA + H+ + NADPH <=> NADP+ + (R)-3-Hydroxydodecanoyl-CoA | cytosol | - | WP_085816405.1 | -
PHAPC121 | (R)-Hydroxydodecanoyl-5-en-CoA + Medium-chain length Polyhydroxyalkanoate growing. => CoA + C12:1-Medium-chain length Polyhydroxyalkanoate. | cytosol | - | WP_085818031.1 | -
DPHAPC121 | CoA + C12:1-Medium-chain length Polyhydroxyalkanoate. => (R)-Hydroxydodecanoyl-5-en-CoA + Medium-chain length Polyhydroxyalkanoate growing. | cytosol | - | - | -
PHAPC140 | (R)-3-hydroxytetradecanoyl-coa + Medium-chain length Polyhydroxyalkanoate growing. => CoA + C14:0-Medium-chain length Polyhydroxyalkanoate. | cytosol | - | WP_085818031.1 | -
DPHAPC140 | CoA + C14:0-Medium-chain length Polyhydroxyalkanoate. => (R)-3-hydroxytetradecanoyl-coa + Medium-chain length Polyhydroxyalkanoate growing. | cytosol | - | - | -
3R  3 Hydroxyacyl CoANADP oxidoreductase | 3-Oxotetradecanoyl-CoA + H+ + NADPH <=> NADP+ + (R)-3-hydroxytetradecanoyl-coa | cytosol | 1.1.1.36 | WP_085816405.1 | -
PHAPC141 | (R)-3-hydroxy-cis-myristol-7-eoyl-CoA + Medium-chain length Polyhydroxyalkanoate growing. => CoA + C14:1-Medium-chain length Polyhydroxyalkanoate. | cytosol | - | WP_085818031.1 | -
DPHAPC141 | CoA + C14:1-Medium-chain length Polyhydroxyalkanoate. => (R)-3-hydroxy-cis-myristol-7-eoyl-CoA + Medium-chain length Polyhydroxyalkanoate growing. | cytosol | - | - | -
PHAPC60 | (R)-Hydroxyhexanoyl-CoA + Medium-chain length Polyhydroxyalkanoate growing. => CoA + C6:0-Medium-chain length Polyhydroxyalkanoate | cytosol | - | WP_085818031.1 | -
DPHAPC60 | CoA + C6:0-Medium-chain length Polyhydroxyalkanoate => (R)-Hydroxyhexanoyl-CoA + Medium-chain length Polyhydroxyalkanoate growing. | cytosol | - | - | -
3R  3 Hydroxyacyl CoANADP oxidoreductase | 3-Oxohexanoyl-CoA + H+ + NADPH <=> NADP+ + (R)-Hydroxyhexanoyl-CoA | cytosol | 1.1.1.36 | WP_085816405.1 | -

Genes: WP_085818031.1, WP_085816405.1

Subsystem: PHAs Metabolism